Pathway: Protein export - Caldinitratiruptor microaerophilus
KEGG pathway cmic03060
Organism: Caldinitratiruptor microaerophilus (Prokaryotes > Bacteria > Clostridia > Caldinitratiruptor)
The steps and any description are KEGG's general ones. This genome's genes are matched to them by orthology.
Class: Genetic Information Processing > Folding, sorting and degradation

[Genes]
* secY (caldi_33300): protein translocase subunit SecY [K03076]
* caldi_32480: hypothetical protein [K03073]
* secG (caldi_26670): preprotein translocase subunit SecG [K03075]
* secD (caldi_03610): protein translocase subunit SecD [K03072]
* secF (caldi_03620): protein-export membrane protein SecF [K03074]
* caldi_18870: hypothetical protein [K03210]
* caldi_29580: membrane protein [K03217]
* secA (caldi_28070): protein translocase subunit SecA [K03070; EC 7.4.2.8]
* caldi_16940: signal recognition particle protein [K03106; EC 3.6.5.4]
* caldi_16960: signal recognition particle-docking protein FtsY [K03110]
* arsA (caldi_04150): arsenic-transporting ATPase [K01551; EC 7.3.2.7, 7.3.-.-]
* caldi_21660: arsenic transporter ATPase [K01551; EC 7.3.2.7, 7.3.-.-]
* caldi_21670: arsenic transporter ATPase [K01551; EC 7.3.2.7, 7.3.-.-]
* caldi_03430: hypothetical protein [K03116]
* caldi_16870: signal peptidase I [K03100; EC 3.4.21.89]
* lspA (caldi_18140): lipoprotein signal peptidase [K03101; EC 3.4.23.36]
